Clusters of the STRING functional association network
Organism: Phoenix dactylifera

Intra-Golgi traffic, and Vesicle transport v-SNARE protein N-terminus: LOC103696001, LOC103700377, LOC103703167, LOC103703685, LOC103703751, LOC103703863, LOC103704313, LOC103704351, LOC103704269, LOC103705620, LOC103710161, LOC103710573, LOC103712025, LOC103712245, LOC103712954, LOC103716656, LOC103716673, LOC103719336, LOC103720330, LOC103721049, LOC103723580, LOC103713017
Golgi transport complex: LOC103700377, LOC103703863, LOC103704313, LOC103704269, LOC103710161, LOC103710573, LOC103712025, LOC103712245, LOC103716673, LOC103720330, LOC103721049, LOC103713017
Golgi transport complex: LOC103703863, LOC103704269, LOC103710573, LOC103712245, LOC103716673
Vesicle transport v-SNARE protein N-terminus, and SNARE domain: LOC103696001, LOC103703167, LOC103703685, LOC103704351, LOC103712954, LOC103719336
Mixed, incl. Dsl1/NZR complex, and RZZ complex: LOC103698709, LOC103699070, LOC103706965, LOC103707288, LOC103710080, LOC103710553, LOC103714077, LOC103715298, LOC103719812, LOC103720227, LOC103722120, LOC103717052, LOC103717472
Mixed, incl. Dsl1/NZR complex, and RZZ complex: LOC103698709, LOC103706965, LOC103710080, LOC103719812, LOC103720227, LOC103722120, LOC103717052, LOC103717472
Mixed, incl. RZZ complex, and RINT-1 / TIP-1 family: LOC103699070, LOC103707288, LOC103710553, LOC103714077, LOC103715298
Protein methylation: LOC103702028, LOC103702872, LOC103707245, LOC103715170, LOC103720145
Mixed, incl. Syntaxin N-terminal domain, and Synaptobrevin: LOC103697631, LOC103700157, LOC103705725, LOC103708268, LOC103708663, LOC103709255, LOC103709254, LOC103713398, LOC103715103, LOC103716820, LOC103718177, LOC103718887, LOC103719700, LOC103720597, LOC103720672, LOC103720746, LOC103723513, LOC103704457, LOC113461228, LOC103712088, LOC103709502, LOC103720705
Mixed, incl. Syntaxin N-terminal domain, and Secretory granule: LOC103697631, LOC103705725, LOC103708268, LOC103708663, LOC103709255, LOC103709254, LOC103713398, LOC103715103, LOC103718177, LOC103718887, LOC103719700, LOC103723513, LOC103704457, LOC113461228, LOC103709502, LOC103720705
Mixed, incl. Secretory granule, and Helical region found in SNAREs: LOC103697631, LOC103708268, LOC103708663, LOC103709255, LOC103709254, LOC103713398, LOC103718177, LOC103719700, LOC113461228, LOC103709502, LOC103720705
Secretory granule, and Helical region found in SNAREs: LOC103708268, LOC103708663, LOC103709255, LOC103713398, LOC103718177, LOC103720705
Mixed, incl. GARP complex, and Guanyl-nucleotide exchange factor complex: LOC103701080, LOC103703979, LOC103709482, LOC103709815, LOC103716722, LOC103718423, LOC103719549, LOC103720626, LOC103722248, LOC103723112, LOC103723522, LOC103697697, LOC103706849, LOC103716995, LOC103702287
GARP complex, and TATA element modulatory factor 1 DNA binding: LOC103701080, LOC103709482, LOC103709815, LOC103719549, LOC103720626, LOC103722248, LOC103723112, LOC103723522, LOC103706849, LOC103716995
GARP complex, and Vacuolar-sorting protein 54, of GARP complex: LOC103701080, LOC103709815, LOC103719549, LOC103723112, LOC103723522
Guanyl-nucleotide exchange factor complex, and Golgi to plasma membrane protein transport: LOC103703979, LOC103716722, LOC103718423, LOC103697697, LOC103702287
COPI-mediated anterograde transport, and ARF-like small GTPases: LOC103695708, LOC103695949, LOC103696130, LOC103696247, LOC103696334, LOC103696923, LOC103697087, LOC103697512, LOC103697611, LOC103698382, LOC103699148, LOC103699971, LOC103700015, LOC103702706, LOC103704604, LOC103704706, LOC103705392, LOC103705680, LOC103705943, LOC103706353, LOC103706365, LOC103707152, LOC103707845, LOC103708966, LOC103710768, LOC103710897, LOC103710818, LOC103711950, LOC103711768, LOC103712126, LOC103712598, LOC103713025, LOC103714058, LOC103715612, LOC103716171, LOC103716360, LOC103716424, LOC103716534, LOC103717273, LOC103717022, LOC103717592, LOC103717775, LOC103718306, LOC103720193, LOC103722138, LOC103722662, LOC103722478, LOC103723031, LOC103723959, LOC103699603, LOC103701504, LOC108511272, LOC103714093, LOC103721627, LOC103695446, LOC103704586, LOC103706460, LOC103712550, LOC103716033, LOC103721230
COPI-mediated anterograde transport: LOC103695708, LOC103695949, LOC103696130, LOC103696247, LOC103696334, LOC103696923, LOC103697512, LOC103697611, LOC103698382, LOC103699148, LOC103699971, LOC103702706, LOC103704604, LOC103704706, LOC103705392, LOC103705680, LOC103705943, LOC103706353, LOC103706365, LOC103707152, LOC103707845, LOC103708966, LOC103710768, LOC103710897, LOC103710818, LOC103711950, LOC103711768, LOC103712126, LOC103712598, LOC103713025, LOC103714058, LOC103715612, LOC103716171, LOC103716424, LOC103716534, LOC103717273, LOC103717022, LOC103717592, LOC103717775, LOC103718306, LOC103722138, LOC103722662, LOC103722478, LOC103723031, LOC103723959, LOC103699603, LOC103701504, LOC108511272, LOC103714093, LOC103721627, LOC103704586, LOC103706460, LOC103712550, LOC103716033, LOC103721230
COPI-mediated anterograde transport: LOC103695708, LOC103695949, LOC103696130, LOC103696247, LOC103696334, LOC103696923, LOC103697512, LOC103697611, LOC103698382, LOC103699148, LOC103702706, LOC103704604, LOC103704706, LOC103705392, LOC103705680, LOC103705943, LOC103706353, LOC103706365, LOC103707152, LOC103707845, LOC103708966, LOC103710768, LOC103710818, LOC103711950, LOC103711768, LOC103712126, LOC103712598, LOC103714058, LOC103715612, LOC103716424, LOC103716534, LOC103717273, LOC103717592, LOC103717775, LOC103718306, LOC103722138, LOC103722662, LOC103722478, LOC103723031, LOC103723959, LOC103699603, LOC103701504, LOC103714093, LOC103721627, LOC103704586, LOC103706460, LOC103712550, LOC103716033, LOC103721230
COPI-mediated anterograde transport: LOC103695708, LOC103695949, LOC103696130, LOC103696247, LOC103696334, LOC103697512, LOC103697611, LOC103698382, LOC103699148, LOC103702706, LOC103704604, LOC103704706, LOC103705392, LOC103705680, LOC103705943, LOC103706353, LOC103706365, LOC103707152, LOC103707845, LOC103708966, LOC103710768, LOC103710818, LOC103711768, LOC103712126, LOC103714058, LOC103715612, LOC103716424, LOC103716534, LOC103717273, LOC103717592, LOC103718306, LOC103722138, LOC103722478, LOC103723031, LOC103723959, LOC103699603, LOC103701504, LOC103714093, LOC103721627, LOC103704586, LOC103706460, LOC103712550, LOC103716033, LOC103721230
COPI-coated vesicle membrane, and emp24/gp25L/p24 family/GOLD: LOC103695949, LOC103696130, LOC103696247, LOC103696334, LOC103697512, LOC103697611, LOC103698382, LOC103699148, LOC103702706, LOC103704604, LOC103704706, LOC103705392, LOC103705680, LOC103705943, LOC103706365, LOC103707845, LOC103708966, LOC103710768, LOC103710818, LOC103711768, LOC103712126, LOC103715612, LOC103716424, LOC103716534, LOC103717273, LOC103717592, LOC103718306, LOC103722478, LOC103723959, LOC103699603, LOC103701504, LOC103714093, LOC103721627, LOC103704586, LOC103712550, LOC103716033, LOC103721230
COPI-coated vesicle membrane, and emp24/gp25L/p24 family/GOLD: LOC103696130, LOC103696247, LOC103696334, LOC103697512, LOC103697611, LOC103698382, LOC103699148, LOC103702706, LOC103704604, LOC103704706, LOC103705392, LOC103705680, LOC103705943, LOC103706365, LOC103707845, LOC103708966, LOC103710768, LOC103711768, LOC103712126, LOC103715612, LOC103716424, LOC103716534, LOC103717273, LOC103717592, LOC103722478, LOC103723959, LOC103699603, LOC103701504, LOC103714093, LOC103721627, LOC103704586, LOC103721230
COPI-coated vesicle membrane, and COPI-coated vesicle budding: LOC103696247, LOC103696334, LOC103697512, LOC103697611, LOC103698382, LOC103702706, LOC103704604, LOC103704706, LOC103705392, LOC103705680, LOC103705943, LOC103706365, LOC103707845, LOC103710768, LOC103711768, LOC103712126, LOC103715612, LOC103716424, LOC103716534, LOC103717273, LOC103717592, LOC103723959, LOC103699603, LOC103701504, LOC103714093, LOC103721627
COPI-coated vesicle membrane: LOC103696334, LOC103697512, LOC103698382, LOC103702706, LOC103704604, LOC103704706, LOC103705392, LOC103705943, LOC103706365, LOC103710768, LOC103711768, LOC103715612, LOC103716424, LOC103716534, LOC103717273, LOC103717592, LOC103723959, LOC103699603, LOC103701504, LOC103714093, LOC103721627
COPI-coated vesicle membrane: LOC103697512, LOC103698382, LOC103702706, LOC103704604, LOC103704706, LOC103705392, LOC103705943, LOC103706365, LOC103715612, LOC103716424, LOC103716534, LOC103717273, LOC103717592, LOC103723959, LOC103699603, LOC103714093
COPI vesicle coat: LOC103697512, LOC103702706, LOC103716534, LOC103717273, LOC103714093
COPI vesicle coat: LOC103704604, LOC103705392, LOC103715612, LOC103723959, LOC103699603
COPII vesicle coat, and COPII vesicle coating: LOC103701661, LOC103701794, LOC103703728, LOC103703987, LOC103704647, LOC103704646, LOC103705117, LOC103705639, LOC103706585, LOC103707340, LOC103708383, LOC103710165, LOC103710705, LOC103710997, LOC103711536, LOC103712026, LOC103712242, LOC103712657, LOC103712495, LOC103713956, LOC103715142, LOC103716930, LOC103720120, LOC103720635, LOC103720879, LOC103721733, LOC103696521, LOC103706546, LOC103710412, LOC103712442, LOC103719227, LOC113460951, LOC103696707, LOC113461218, LOC103719489, LOC103722063
COPII-coated vesicle budding, and Antigen Presentation: Folding, assembly and peptide loading of class I MHC: LOC103701661, LOC103703728, LOC103703987, LOC103704646, LOC103705117, LOC103705639, LOC103706585, LOC103707340, LOC103708383, LOC103710705, LOC103710997, LOC103711536, LOC103712242, LOC103712495, LOC103715142, LOC103716930, LOC103720120, LOC103720635, LOC103720879, LOC103721733, LOC103696521, LOC103706546, LOC103710412, LOC103712442, LOC103719227, LOC113460951, LOC103696707, LOC113461218, LOC103719489, LOC103722063
COPII-coated vesicle budding: LOC103701661, LOC103703987, LOC103705117, LOC103705639, LOC103706585, LOC103707340, LOC103708383, LOC103710705, LOC103712242, LOC103712495, LOC103715142, LOC103716930, LOC103720120, LOC103720879, LOC103721733, LOC103696521, LOC103706546, LOC103710412, LOC103712442, LOC103719227, LOC113460951, LOC103696707, LOC113461218, LOC103719489
COPII-coated vesicle budding: LOC103701661, LOC103705639, LOC103707340, LOC103708383, LOC103710705, LOC103712242, LOC103712495, LOC103715142, LOC103716930, LOC103720120, LOC103720879, LOC103721733, LOC103696521, LOC103706546, LOC103710412, LOC103712442, LOC103719227
COPII-coated vesicle budding: LOC103701661, LOC103707340, LOC103712495, LOC103715142, LOC103716930, LOC103720879, LOC103721733, LOC103696521, LOC103706546, LOC103710412, LOC103712442, LOC103719227
COPII-coated vesicle budding: LOC103707340, LOC103715142, LOC103716930, LOC103721733, LOC103712442, LOC103719227
Sec23/Sec24 zinc finger, and Sec23-binding domain of Sec16: LOC103701661, LOC103720879, LOC103696521, LOC103706546, LOC103710412
TRAPP complex, and Foie gras liver health family 1: LOC103701028, LOC103701288, LOC103702401, LOC103703663, LOC103705175, LOC103706811, LOC103709630, LOC103710179, LOC103710878, LOC103712497, LOC103712476, LOC103713369, LOC103713601, LOC103718800, LOC103718898, LOC103719184, LOC103719268, LOC103719770, LOC103721304, LOC103722909, LOC103722746, LOC103705726, LOC113462364, LOC103704668, LOC103711837, LOC113463316, LOC103718383
TRAPP complex: LOC103701028, LOC103701288, LOC103702401, LOC103703663, LOC103705175, LOC103706811, LOC103709630, LOC103710179, LOC103710878, LOC103712497, LOC103713369, LOC103718898, LOC103719184, LOC103719770, LOC103721304, LOC103722909, LOC103722746, LOC103705726, LOC113462364, LOC103711837, LOC113463316, LOC103718383
TRAPP complex: LOC103701028, LOC103702401, LOC103703663, LOC103705175, LOC103706811, LOC103709630, LOC103710179, LOC103710878, LOC103712497, LOC103718898, LOC103719770, LOC103721304, LOC103722909, LOC103722746, LOC103705726, LOC103711837, LOC103718383
TRAPPIII protein complex, and Sybindin-like family: LOC103705175, LOC103710878, LOC103712497, LOC103718898, LOC103705726
TRAPP complex: LOC103702401, LOC103703663, LOC103719770, LOC103722909, LOC103722746, LOC103711837
Regulation of exocytosis, and Sar1p-like members of the Ras-family  of small GTPases: LOC103696546, LOC103700957, LOC103703966, LOC103705946, LOC103712942
